L-serine biosynthesis in Flavobacterium saccharophilum

Class: Amino-acid biosynthesis. Proteins placed by automatic annotation (unreviewed entries).

Sub-pathway: L-serine from 3-phospho-D-glycerate
Step 2 of 3: phosphoserine transaminase (EC 2.6.1.52). Genes: serC (SAMN05444366_1945, A0A1M7EBY7)
  O-phospho-L-serine + 2-oxoglutarate = 3-phosphooxypyruvate + L-glutamate [RHEA:14329]
  4-(phosphooxy)-L-threonine + 2-oxoglutarate = (R)-3-hydroxy-2-oxo-4-phosphooxybutanoate + L-glutamate [RHEA:16573]
Step 3 of 3: phosphoserine phosphatase (EC 3.1.3.3). Genes: SAMN05444366_4175 (A0A1M7LL92)
  O-phospho-L-serine + H2O = L-serine + phosphate [RHEA:21208]
  O-phospho-D-serine + H2O = D-serine + phosphate [RHEA:24873]
